# Inositol phosphate metabolism - Xanthomonas bundabergensis
KEGG pathway xbn00562
Organism: Xanthomonas bundabergensis (Prokaryotes > Bacteria > other Gammaproteobacteria > Xanthomonas)
Projected from a reference pathway through KEGG orthologs, so not all of it need apply to this organism.
Only part of this genome's gene assignments is listed here.
Class: Metabolism > Carbohydrate metabolism

Reactions
- Glycerone phosphate => D-Glyceraldehyde 3-phosphate. D-Glyceraldehyde 3-phosphate <=> Glycerone phosphate (R01015, EC 5.3.1.1). Catalysed by triosephosphate isomerase (TIM): tpiA (AB3X10_14765).
- Phytic acid => Inositol 1,2,3,5,6-pentakisphosphate. Phytic acid + H2O <=> Inositol 1,2,3,5,6-pentakisphosphate + Orthophosphate (R03372, EC 3.1.3.26). Catalysed by 4-phytase / acid phosphatase: AB3X10_15990, AB3X10_18405.
